Lipid metabolism > glycerolipid biosynthesis > phosphatidylethanolamine > CDP-ethanolamine pathway > aminoalcohol phosphotransferase
Magnolia biondii, MapMan bin assignment (PLAZA 5.0)

Identifier: 5.2.4.1.4
Parent bin: Lipid metabolism > glycerolipid biosynthesis > phosphatidylethanolamine > CDP-ethanolamine pathway

Genes assigned to this bin (1):
- MBI16_g27904_MAGBIO
